EMBL GEMs Bacillus litoralis C44: Transport, Outer Membrane
Organism: Bacillus litoralis C44
14 reactions and 2 genes.
The model file names no subsystems; reactions are grouped by the subsystem or pathway that their identifiers have in BiGG, VMH, KEGG or MetaCyc, so a group may be only a fragment of its pathway.

reaction | equation | compartment | EC | gene rule | PMID
2DHGLCNtex: Ketogluconate transport via diffusion  extracellular to periplasm | 2-Dehydro-D-gluconate [extracellular space] <=> 2-Dehydro-D-gluconate [periplasm] | several | - | - | -
3_4DHBZt2: 3,4DHBZt2 | 3,4-Dihydroxybenzoate [extracellular space] <=> 3,4-Dihydroxybenzoate [periplasm] | several | - | - | -
3MBtex: 3-methylbutanoic acid transport via diffusion (extracellular to periplasm) | 3-Methylbutanoic acid [extracellular space] <=> 3-Methylbutanoic acid [periplasm] | several | - | WP_066331030.1 | -
4HBALDtex: 4-hydroxybenzaldehyde transport via diffusion (extracellular to periplasm) | 4-Hydroxybenzaldehyde [extracellular space] <=> 4-Hydroxybenzaldehyde [periplasm] | several | - | WP_066331030.1 | -
4HBZtex: 4-Hydroxybenzoate transport (extracellular) | 4-Hydroxybenzoate [extracellular space] <=> 4-Hydroxybenzoate [periplasm] | several | - | WP_066331030.1 | -
BZALtex: Benzaldehyde transport via diffusion (Extra-organism to periplasm) | Benzaldehyde [periplasm] <=> Benzaldehyde [extracellular space] | several | - | WP_066331030.1 | -
BZtex: Benzoate transport via diffusion (extracellular to periplasm) | Benzoate [extracellular space] <=> Benzoate [periplasm] | several | - | WP_066331030.1 | -
CRO4tex: Cromate transport via diffusion (extracellular to periplasm) | Chromate [extracellular space] <=> Chromate [periplasm] | several | - | WP_066331030.1 | -
GUAtex: Guanine transport via diffusion (extracellular to periplasm) | Guanine [extracellular space] <=> Guanine [periplasm] | several | - | WP_066331030.1 | -
HPAtex: 4-hydroxyphenylacetate transport via diffusion (extracellular to periplasm) | 4-Hydroxyphenylacetate [extracellular space] <=> 4-Hydroxyphenylacetate [periplasm] | several | - | WP_066333009.1 | -
LCYSTtex: L-cysteate transport via ABC system  (extracellular to periplasm) | L-Cysteate [extracellular space] <=> L-Cysteate [periplasm] | several | - | WP_066331030.1 | -
OXFOtex: Oxalate:Formate antiporter (extracellular to periplasm) | Oxalate [extracellular space] <=> Oxalate [periplasm] | several | - | WP_066331030.1 | -
PHEMEtiex: Protoheme transport irreversible out via diffusion (periplasm to extracellular) | Protoheme [periplasm] => Protoheme [extracellular space] | several | - | - | -
TOLtex: Toluene  outer membrane porin transport | Toluene [extracellular space] <=> Toluene [periplasm] | several | - | WP_066331030.1 | -

Genes: WP_066331030.1, WP_066333009.1